L-homocysteine biosynthesis in Frankia alni ACN14a

Class: Amino-acid biosynthesis. Proteins placed by automatic annotation (unreviewed entries).

Sub-pathway: L-homocysteine from S-adenosyl-L-homocysteine
Step 1 of 1: adenosylhomocysteinase (EC 3.13.2.1). Genes: ahcY (FRAAL6781, Q0RAY6), ahcY (FRAAL1283, Q0RR77)
  S-adenosyl-L-homocysteine + H2O = L-homocysteine + adenosine [RHEA:21708]
